Organism: Solanum lycopersicum
Source: MapMan bin assignment (MapMan store resource 539)

Genes assigned to this bin (2):
- LOC101250454 (ubiquitin carboxyl-terminal hydrolase 4)
- LOC101257760 (ubiquitin carboxyl-terminal hydrolase 4)

MapMan bin: Protein homeostasis > ubiquitin-proteasome system > ubiquitin-fold protein deconjugation > ubiquitin deconjugation > UBP deubiquitinase activities > deubiquitinase (UBP3-4)
Identifier: 19.2.3.1.1.2
Parent bin: Protein homeostasis > ubiquitin-proteasome system > ubiquitin-fold protein deconjugation > ubiquitin deconjugation > UBP deubiquitinase activities
